Organism: Niallia alba. Proteins placed by automatic annotation (unreviewed entries).

Member: thymidylate synthase (EC 2.1.1.45). Genes: thyA (HHU08_14315, A0A7Y0K961)
  dUMP + (6R)-5,10-methylene-5,6,7,8-tetrahydrofolate = 7,8-dihydrofolate + dTMP [RHEA:12104]

Pathway: dTTP biosynthesis (pyrimidine metabolism) in Niallia alba.
